Organism: Desulfobacula toluolica Tol2. Proteins placed by automatic annotation (unreviewed entries).

Sub-pathway: CoA from (R)-pantothenate
Step 1 of 5: pantothenate kinase (EC 2.7.1.33). Genes: coaX (TOL2_C39240, K0NN99)
  (R)-pantothenate + ATP = (R)-4'-phosphopantothenate + ADP + H(+) [RHEA:16373]
Step 3 of 5: phosphopantothenoylcysteine decarboxylase (EC 4.1.1.36); phosphopantothenate--cysteine ligase (CTP) (EC 6.3.2.5). Genes: coaBC (TOL2_C21290, K0NH44)
  N-[(R)-4-phosphopantothenoyl]-L-cysteine + H(+) = (R)-4'-phosphopantetheine + CO2 [RHEA:16793]
  (R)-4'-phosphopantothenate + L-cysteine + CTP = N-[(R)-4-phosphopantothenoyl]-L-cysteine + CMP + diphosphate + H(+) [RHEA:19397]
Step 4 of 5: pantetheine-phosphate adenylyltransferase (EC 2.7.7.3). Genes: coaD (TOL2_C06020, K0ND03)
  (R)-4'-phosphopantetheine + ATP + H(+) = 3'-dephospho-CoA + diphosphate [RHEA:19801]
Step 5 of 5: dephospho-CoA kinase (EC 2.7.1.24). Genes: coaE (TOL2_C16300, K0NM56)
  3'-dephospho-CoA + ATP = ADP + CoA + H(+) [RHEA:18245]

Pathway: coenzyme A biosynthesis (cofactor biosynthesis) in Desulfobacula toluolica Tol2.
